One subsystem of phaeogem Pleurocladia lacustris, a genome-scale metabolic model of Pleurocladia lacustris: 9 reactions and 23 genes.

reaction | equation | compartment | EC | gene rule | PMID
N2-Acetyl-L-ornithine:2-oxoglutarate aminotransferase | N-acetyl-L-ornithine + 2-oxoglutarate <=> L-glutamate + N-acetyl-L-glutamate 5-semialdehyde | cytosol | - | (P_lacustris_contig609_12623_1) or (P_lacustris_contig1366_2588_1) | -
N-Acetyl-L-glutamate-5-semialdehyde:NADP+ 5-oxidoreductase | N-acetyl-L-glutamate 5-semialdehyde + NADP+ + phosphate <=> H+ + N-acetylglutamyl-phosphate + NADPH | cytosol | - | (P_lacustris_contig17_4409_1) or (P_lacustris_contig469_10919_1) or (P_lacustris_contig1044_440_1) | -
ATP:N-acetyl-L-glutamate 5-phosphotransferase | N-acetyl-L-glutamate + ATP <=> N-acetylglutamyl-phosphate + ADP | cytosol | - | (P_lacustris_contig1119_965_1) or (P_lacustris_contig469_10919_1) or (P_lacustris_contig117_1300_1) | -
Acetyl-CoA:L-glutamate N-acetyltransferase | L-glutamate + acetyl-CoA <=> H+ + N-acetyl-L-glutamate + coenzyme A | cytosol | - | (P_lacustris_contig23_6870_1) or (P_lacustris_contig863_15126_1) or (P_lacustris_contig975_16070_1) or (P_lacustris_contig1119_965_1) or (P_lacustris_contig1119_964_1) or (P_lacustris_contig1119_965_1 and P_lacustris_contig1119_964_1) or (P_lacustris_contig1327_2325_1) | -
Carbon-dioxide:L-glutamine amido-ligase (ADP-forming, | 2 ATP + L-glutamine + hydrogencarbonate + H2O => L-glutamate + carbamoyl phosphate + 2 ADP + phosphate + 2 H+ | cytosol | - | (P_lacustris_contig201_5820_1) or (P_lacustris_contig1205_1553_1) or (P_lacustris_contig295_8455_1) or (P_lacustris_contig24_7211_1) or (P_lacustris_contig1205_1552_1 and P_lacustris_contig1205_1553_1) or (P_lacustris_contig1205_1552_1) or (P_lacustris_contig1103_868_1) | -
carbamoyl-phosphate:N2-acetyl-L-ornithine carbamoyltransferase | N-acetyl-L-ornithine + carbamoyl phosphate <=> H+ + N-acetyl-L-citrulline + phosphate | cytosol | - | P_lacustris_contig294_8443_1 | -
N-acetyl-L-citrulline amidohydrolase | N-acetyl-L-citrulline + H2O => L-citrulline + acetate | cytosol | - | (P_lacustris_contig397_9932_1) or (P_lacustris_contig177_4726_1) | -
L-Citrulline:L-aspartate ligase (AMP-forming) | L-aspartate + L-citrulline + ATP => H+ + L-arginino-succinate + diphosphate + AMP | cytosol | - | P_lacustris_contig788_14458_1 | -
N-(L-Argininosuccinate) arginie-lyase | L-arginino-succinate <=> L-arginine + fumarate | cytosol | - | P_lacustris_contig804_14639_1 | -

Subsystem: L-arginine biosynthesis III (via N-acetyl-L-citrulline)